Ubiquinone and other terpenoid-quinone biosynthesis in unclassified Oscillospiraceae (metagenomic species pangenome msp_1626)
Subsystem of Gut microbiome atlas model msp_1626, a genome-scale metabolic model of unclassified Oscillospiraceae (metagenomic species pangenome msp_1626). It holds 10 reactions.
The model file names no subsystems; reactions are grouped by the subsystem or pathway that their identifiers have in BiGG, VMH, KEGG or MetaCyc, so a group may be only a fragment of its pathway.

reaction | equation | compartment | EC | gene rule | PMID
L-Tyrosine:2-oxoglutarate aminotransferase | 2-Oxoglutarate + L-Tyrosine <=> L-Glutamate + p-hydroxyphenylpyruvate | cytosol | 2.6.1.1, 2.6.1.1, 2.6.1.9, 2.6.1.5, 2.6.1.57, 2.6.1.9 | - | -
2-octaprenyl-6-hydroxyphenol methylase | S-Adenosyl-L-methionine + 2-Octaprenyl-6-hydroxyphenol => S-Adenosyl-homocysteine + H+ + 2-Octaprenyl-6-methoxyphenol | cytosol | 2.1.1.64 | - | -
3-demethylubiquinone-9 3-o-methyltransferase | S-Adenosyl-L-methionine + 2-Octaprenyl-3-methyl-5-hydroxy-6-methoxy-1,4-benzoquinone <=> S-Adenosyl-homocysteine + Ubiquinone-8 | cytosol | 2.1.1.64 | - | -
S-adenosyl-L-methionine:3-polyprenylcatechol 1-O-methyltransferase | S-Adenosyl-L-methionine + 3-Polyprenylcatechol <=> S-Adenosyl-homocysteine + 2-Polyprenyl-6-methoxyphenol | cytosol | 2.1.1.- | - | -
rxn03397 | S-Adenosyl-L-methionine + 2-Octaprenyl-6-methoxy-1,4-benzoquinone => S-Adenosyl-homocysteine + H+ + 2-Octaprenyl-3-methyl-6-methoxy-1,4-benzoquinone | cytosol | 2.1.1.- | - | -
rxn04674 | S-Adenosyl-L-methionine + Demethylphylloquinone => S-Adenosyl-homocysteine + H+ + Vitamin K1 | cytosol | 2.1.1.- | - | -
S-adenosyl-L-methionine:gamma-tocopherol 5-O-methyltransferase | S-Adenosyl-L-methionine + gamma-Tocopherol => S-Adenosyl-homocysteine + H+ + Vitamin E | cytosol | 2.1.1.95 | - | -
s-adenosylmethione:2-demethylmenaquinol methyltransferase | S-Adenosyl-L-methionine + H+ + 2dmmq7 => S-Adenosyl-homocysteine + mql7 | cytosol | 2.1.1.- | - | -
rxn07332 | S-Adenosyl-L-methionine + 2-Methyl-6-phytylquinol => S-Adenosyl-homocysteine + H+ + 2,3-Dimethyl-5-phytylquinol | cytosol | 2.1.1.-, 2.1.1.295 | - | -
rxn07335 | S-Adenosyl-L-methionine + delta-Tocopherol => S-Adenosyl-homocysteine + H+ + beta-Tocopherol | cytosol | 2.1.1.95 | - | -